L-histidine biosynthesis in Geothermobacter ehrlichii

Class: Amino-acid biosynthesis. Proteins placed by automatic annotation (unreviewed entries).

Sub-pathway: L-histidine from 5-phospho-alpha-D-ribose 1-diphosphate
Step 1 of 9: ATP phosphoribosyltransferase (EC 2.4.2.17). Genes: hisG (EDC39_106120, A0A5D3WMG1)
  1-(5-phospho-beta-D-ribosyl)-ATP + diphosphate = 5-phospho-alpha-D-ribose 1-diphosphate + ATP [RHEA:18473]
Step 2 of 9: phosphoribosyl-ATP diphosphatase (EC 3.6.1.31). Genes: hisE (EDC39_106114, A0A5D3WI56)
  1-(5-phospho-beta-D-ribosyl)-ATP + H2O = 1-(5-phospho-beta-D-ribosyl)-5'-AMP + diphosphate + H(+) [RHEA:22828]
Step 3 of 9: phosphoribosyl-AMP cyclohydrolase (EC 3.5.4.19); phosphoribosyl-ATP diphosphatase (EC 3.6.1.31). Genes: EDC39_103135 (A0A5D3WLH4)
  1-(5-phospho-beta-D-ribosyl)-5'-AMP + H2O = 1-(5-phospho-beta-D-ribosyl)-5-[(5-phospho-beta-D-ribosylamino)methylideneamino]imidazole-4-carboxamide [RHEA:20049]
  1-(5-phospho-beta-D-ribosyl)-ATP + H2O = 1-(5-phospho-beta-D-ribosyl)-5'-AMP + diphosphate + H(+) [RHEA:22828]
Step 4 of 9: 1-(5-phosphoribosyl)-5-[(5-phosphoribosylamino)methylideneamino]imidazole-4-carboxamide isomerase (EC 5.3.1.16). Genes: hisA (EDC39_106116, A0A5D3WJW8)
  1-(5-phospho-beta-D-ribosyl)-5-[(5-phospho-beta-D-ribosylamino)methylideneamino]imidazole-4-carboxamide = 5-[(5-phospho-1-deoxy-D-ribulos-1-ylimino)methylamino]-1-(5-phospho-beta-D-ribosyl)imidazole-4-carboxamide [RHEA:15469]
Step 5 of 9: imidazole glycerol-phosphate synthase (EC 4.3.2.10). Genes: hisF (EDC39_106115, A0A5D3WKB3)
  5-[(5-phospho-1-deoxy-D-ribulos-1-ylimino)methylamino]-1-(5-phospho-beta-D-ribosyl)imidazole-4-carboxamide + L-glutamine = D-erythro-1-(imidazol-4-yl)glycerol 3-phosphate + 5-amino-1-(5-phospho-beta-D-ribosyl)imidazole-4-carboxamide + L-glutamate + H(+) [RHEA:24793]
Step 5 of 9: imidazole glycerol-phosphate synthase (EC 4.3.2.10); glutaminase (EC 3.5.1.2). Genes: hisH (EDC39_106117, A0A5D3WI11)
  5-[(5-phospho-1-deoxy-D-ribulos-1-ylimino)methylamino]-1-(5-phospho-beta-D-ribosyl)imidazole-4-carboxamide + L-glutamine = D-erythro-1-(imidazol-4-yl)glycerol 3-phosphate + 5-amino-1-(5-phospho-beta-D-ribosyl)imidazole-4-carboxamide + L-glutamate + H(+) [RHEA:24793]
  L-glutamine + H2O = L-glutamate + NH4(+) [RHEA:15889]
Step 6 of 9: imidazoleglycerol-phosphate dehydratase (EC 4.2.1.19). Genes: hisB (EDC39_106118, A0A5D3WKQ5)
  D-erythro-1-(imidazol-4-yl)glycerol 3-phosphate = 3-(imidazol-4-yl)-2-oxopropyl phosphate + H2O [RHEA:11040]
Step 7 of 9: histidinol-phosphate transaminase (EC 2.6.1.9). Genes: hisC (EDC39_11914, A0A5D3WGD5)
  L-histidinol phosphate + 2-oxoglutarate = 3-(imidazol-4-yl)-2-oxopropyl phosphate + L-glutamate [RHEA:23744]
Step 9 of 9: histidinol dehydrogenase (EC 1.1.1.23). Genes: hisD (EDC39_106119, A0A5D3WJN9)
  L-histidinol + 2 NAD(+) + H2O = L-histidine + 2 NADH + 3 H(+) [RHEA:20641]

Not placed at a step:
Member: histidine--tRNA ligase (EC 6.1.1.21). Genes: hisZ (EDC39_103139, A0A5D3WM68)
  tRNA(His) + L-histidine + ATP = L-histidyl-tRNA(His) + AMP + diphosphate + H(+) [RHEA:17313]
